Alanine and Aspartate Metabolism in Lishizhenia tianjinensis CGMCC 1 7005
Subsystem of EMBL GEMs Lishizhenia tianjinensis CGMCC 1 7005, a genome-scale metabolic model of Lishizhenia tianjinensis CGMCC 1 7005. It holds 6 reactions and 7 genes.
The model file names no subsystems; reactions are grouped by the subsystem or pathway that their identifiers have in BiGG, VMH, KEGG or MetaCyc, so a group may be only a fragment of its pathway.

1. Alanine racemase, EC 5.1.1.1
   L-Alanine <-> D-Alanine  (cytosol)
   Genes: WP_090247933.1

2. L-alanine transaminase, EC 2.6.1.2
   2-Oxoglutarate + L-Alanine <-> L-Glutamate + Pyruvate  (cytosol)
   Genes: WP_090247579.1

3. Aspartate transaminase, EC 2.6.1.1
   2-Oxoglutarate + L-Aspartate <-> L-Glutamate + Oxaloacetate  (cytosol)
   Genes: WP_090247579.1 or WP_090247852.1 or WP_090249931.1

4. L-asparaginase, EC 3.5.1.38
   L-Asparagine + H2O -> L-Aspartate + Ammonium  (periplasm)
   Genes: WP_090247652.1

5. L-asparaginase, EC 3.5.1.38
   L-Asparagine + H2O -> L-Aspartate + Ammonium  (cytosol)
   Genes: WP_090244759.1 or WP_090247652.1

6. Asparagine synthase (glutamine-hydrolysing), EC 6.3.5.4
   L-Aspartate + ATP + L-Glutamine + H2O -> AMP + L-Asparagine + L-Glutamate + H+ + Diphosphate  (cytosol)
   Genes: WP_090248052.1